Organism: Lotus japonicus
Source: MapMan bin assignment (PLAZA 5.0)

Genes assigned to this bin (2):
- Lj2g0012816
- Lj4g0013634

MapMan bin: Cell wall organisation > hemicellulose > xylan > biosynthesis > xylosyltransferase activities > xylosyltransferase (IRX14)
Identifier: 21.2.2.1.3.3
Parent bin: Cell wall organisation > hemicellulose > xylan > biosynthesis > xylosyltransferase activities
